# Porphyrin metabolism - Staphylococcus nepalensis
KEGG pathway snl00860
Organism: Staphylococcus nepalensis (Prokaryotes > Bacteria > Bacilli > Staphylococcus)
Derived from the reference map by orthology, which does not show that the pathway is active here.
Class: Metabolism > Metabolism of cofactors and vitamins

Porphyrins are a group of chemical compounds with the backbone ring structure consisting of four linked pyrrole units. Metal complexes of porphyrins, as well as those of corrinoids with the one-carbon shorter ring structure, play important biological roles. They include iron-containing heme, magnesium-containing chlorophyll, nickel-containing coenzyme F430 and cobalt-containing cobamide (such as vitamin B12 coenzyme) as shown in this map.

## Heme biosynthesis, bacteria, glutamyl-tRNA => coproporphyrin III => heme (module M00926, complete in this genome)
Step 1: L-Glutamyl-tRNA(Glu) => (S)-4-Amino-5-oxopentanoate. L-Glutamyl-tRNA(Glu) + NADPH + H+ <=> (S)-4-Amino-5-oxopentanoate + tRNA(Glu) + NADP+ (R04109, EC 1.2.1.70). Catalysed by glutamyl-tRNA reductase: BJD96_06025.
Step 2: (S)-4-Amino-5-oxopentanoate => 5-Aminolevulinate. 5-Aminolevulinate <=> (S)-4-Amino-5-oxopentanoate (R02272, EC 5.4.3.8). Catalysed by glutamate-1-semialdehyde 2,1-aminomutase: BJD96_05045, BJD96_06050.
Step 3: 5-Aminolevulinate => Porphobilinogen. 2 5-Aminolevulinate <=> Porphobilinogen + 2 H2O (R00036, EC 4.2.1.24). Catalysed by porphobilinogen synthase: BJD96_06045.
Step 4: Porphobilinogen => Hydroxymethylbilane. 4 Porphobilinogen + H2O <=> Hydroxymethylbilane + 4 Ammonia (R00084, EC 2.5.1.61). Catalysed by hydroxymethylbilane synthase: BJD96_06035.
Step 5: Hydroxymethylbilane => Uroporphyrinogen III. Hydroxymethylbilane <=> Uroporphyrinogen III + H2O (R03165, EC 4.2.1.75). Catalysed by uroporphyrinogen-III synthase: BJD96_06040.
Step 6: Uroporphyrinogen III => Coproporphyrinogen III. Uroporphyrinogen III <=> Coproporphyrinogen III + 4 CO2 (R03197, EC 4.1.1.37). Catalysed by uroporphyrinogen decarboxylase: BJD96_05360.
Step 7: Coproporphyrinogen III => Coproporphyrin III. Coproporphyrinogen III + 3 Oxygen <=> Coproporphyrin III + 3 Hydrogen peroxide (R04178, EC 1.3.3.15). Catalysed by protoporphyrinogen/coproporphyrinogen III oxidase: BJD96_05370.
Step 8: Coproporphyrin III => Fe-coproporphyrin III. Fe-coproporphyrin III + 2 H+ <=> Coproporphyrin III + Fe2+ (R11329, EC 4.99.1.9). Catalysed by protoporphyrin/coproporphyrin ferrochelatase: BJD96_05365.
Step 9: Fe-coproporphyrin III => Heme. Fe-coproporphyrin III + 2 Hydrogen peroxide <=> Heme + 2 CO2 + 4 H2O (R11522, EC 1.3.98.5). Catalysed by hydrogen peroxide-dependent heme synthase: BJD96_11945.

## Siroheme biosynthesis, glutamyl-tRNA => siroheme (module M00846, complete in this genome)
Step 1: L-Glutamyl-tRNA(Glu) => (S)-4-Amino-5-oxopentanoate. Reaction R04109 (BJD96_06025), as in step 1 of module M00926.
Step 2: (S)-4-Amino-5-oxopentanoate => 5-Aminolevulinate. Reaction R02272 (BJD96_05045, BJD96_06050), as in step 2 of module M00926.
Step 3: 5-Aminolevulinate => Porphobilinogen. Reaction R00036 (BJD96_06045), as in step 3 of module M00926.
Step 4: Porphobilinogen => Hydroxymethylbilane. Reaction R00084 (BJD96_06035), as in step 4 of module M00926.
Step 5: Hydroxymethylbilane => Uroporphyrinogen III. Reaction R03165 (BJD96_06040), as in step 5 of module M00926.
Step 6: Uroporphyrinogen III => Precorrin 2. 2 S-Adenosyl-L-methionine + Uroporphyrinogen III <=> 2 S-Adenosyl-L-homocysteine + Precorrin 2 (R03194, EC 2.1.1.107). Catalysed by uroporphyrin-III C-methyltransferase: BJD96_02805, BJD96_13515.
Step 7: Precorrin 2 => Sirohydrochlorin. Precorrin 2 + NAD+ <=> Sirohydrochlorin + NADH + H+ (R03947, EC 1.3.1.76). Catalysed by precorrin-2 dehydrogenase: BJD96_02790, BJD96_13505.
Step 8: Sirohydrochlorin => Siroheme. Siroheme + 2 H+ <=> Fe2+ + Sirohydrochlorin (R02864, EC 4.99.1.4). Catalysed by sirohydrochlorin ferrochelatase: BJD96_13510.

## Heme biosynthesis, plants and bacteria, glutamate => heme (module M00121, partly present)
Step 1: L-Glutamate => L-Glutamyl-tRNA(Glu). Reaction R05578. No gene is listed for this step.
Step 2: L-Glutamyl-tRNA(Glu) => (S)-4-Amino-5-oxopentanoate. Reaction R04109 (BJD96_06025), as in step 1 of module M00926.
Step 3: (S)-4-Amino-5-oxopentanoate => 5-Aminolevulinate. Reaction R02272 (BJD96_05045, BJD96_06050), as in step 2 of module M00926.
Step 4: 5-Aminolevulinate => Porphobilinogen. Reaction R00036 (BJD96_06045), as in step 3 of module M00926.
Step 5: Porphobilinogen => Hydroxymethylbilane. Reaction R00084 (BJD96_06035), as in step 4 of module M00926.
Step 6: Hydroxymethylbilane => Uroporphyrinogen III. Reaction R03165 (BJD96_06040), as in step 5 of module M00926.
Step 7: Uroporphyrinogen III => Coproporphyrinogen III. Reaction R03197 (BJD96_05360), as in step 6 of module M00926.
Step 8: Coproporphyrinogen III => Protoporphyrinogen IX. Reaction R03220 or R06895. No gene is listed for this step.
Step 9: Protoporphyrinogen IX => Protoporphyrin. Protoporphyrinogen IX + 3 Oxygen <=> Protoporphyrin + 3 Hydrogen peroxide (R03222, EC 1.3.3.4). Catalysed by protoporphyrinogen/coproporphyrinogen III oxidase: BJD96_05370.
Step 10: Protoporphyrin => Heme. Protoporphyrin + Fe2+ <=> Heme + 2 H+ (R00310, EC 4.98.1.1). Catalysed by protoporphyrin/coproporphyrin ferrochelatase: BJD96_05365.

## Further reactions
- Uroporphyrinogen I => Coproporphyrinogen I. Uroporphyrinogen I <=> Coproporphyrinogen I + 4 CO2 (R04972, EC 4.1.1.37). Catalysed by uroporphyrinogen decarboxylase: BJD96_05360.
- Bilirubin beta-diglucuronide => D-Urobilinogen. Bilirubin beta-diglucuronide + 2 H2O + 3 Reduced acceptor <=> D-Urobilinogen + 2 D-Glucuronate + 3 Acceptor (R04979, EC 3.2.1.31). Catalysed by beta-glucuronidase: BJD96_02420.
- Heme => Heme O. Heme + H2O + trans,trans-Farnesyl diphosphate <=> Heme O + Diphosphate (R07411, EC 2.5.1.141). Catalysed by heme o synthase: BJD96_09355.
- Heme O => Heme A. Heme O + H2O + 2 Acceptor <=> Heme A + 2 Reduced acceptor (R07412, EC 1.17.99.9). Catalysed by heme a synthase: BJD96_09360.
- Heme => 5-Oxo-delta-bilirubin + Fe2+. Heme + 5 Reduced acceptor + 4 Oxygen <=> 5-Oxo-delta-bilirubin + Fe2+ + Formaldehyde + 5 Acceptor + 4 H2O (R10468, EC 1.14.99.48). Catalysed by heme oxygenase (staphylobilin-producing): BJD96_03890.

## Modules complete in this genome
- Siroheme biosynthesis, glutamyl-tRNA => siroheme (M00846)
- Heme biosynthesis, bacteria, glutamyl-tRNA => coproporphyrin III => heme (M00926)
